Coenzyme metabolism > chlorophyll metabolism > chlorophyll biosynthesis > protochlorophyllide oxidoreductase (POR) activities
Magnolia biondii, MapMan bin assignment (PLAZA 5.0)

Identifier: 7.13.1.4
Parent bin: Coenzyme metabolism > chlorophyll metabolism > chlorophyll biosynthesis
Child terms with annotated genes: Coenzyme metabolism > chlorophyll metabolism > chlorophyll biosynthesis > protochlorophyllide oxidoreductase (POR) activities > light-dependent POR (2); Coenzyme metabolism > chlorophyll metabolism > chlorophyll biosynthesis > protochlorophyllide oxidoreductase (POR) activities > light-dependent POR chaperone (CPP1) (1)

Coenzyme metabolism > chlorophyll metabolism > chlorophyll biosynthesis > protochlorophyllide oxidoreductase (POR) activities > light-dependent POR (2):
MBI17_g03754_MAGBIO, MBI18_g17023_MAGBIO

Coenzyme metabolism > chlorophyll metabolism > chlorophyll biosynthesis > protochlorophyllide oxidoreductase (POR) activities > light-dependent POR chaperone (CPP1) (1):
- MBI15_g18382_MAGBIO
